MapMan bin: Protein homeostasis > proteolysis > metallopeptidase activities > FtsH endopeptidase activities > FtsH plastidial protease complexes > component FtsH1/2/5/6/8
Species: Malus domestica
Database: MapMan bin assignment (PLAZA 5.0)
Identifier: 19.4.5.8.2.1
Parent bin: Protein homeostasis > proteolysis > metallopeptidase activities > FtsH endopeptidase activities > FtsH plastidial protease complexes

Genes assigned to this bin (5):
MD08G1003700, MD09G1051800, MD09G1234500, MD15G1003200, MD17G1263600
